MapMan bin: RNA biosynthesis > transcriptional regulation > transcriptional repression > transcriptional co-repressor (AFP/NINJA)
Species: Marchantia polymorpha
Database: MapMan bin assignment (MapMan store resource 538)
Identifier: 15.5.51.3
Parent bin: RNA biosynthesis > transcriptional regulation > transcriptional repression

Genes assigned to this bin (1):
- mapoly0005s0166
